Galactose metabolism in Mucilaginibacter mallensis

Class: Carbohydrate metabolism. Proteins placed by automatic annotation (unreviewed entries).

Member: galactokinase (EC 2.7.1.6). Genes: galK (SAMN05216490_2728, A0A1H1YG43)
  alpha-D-galactose + ATP = alpha-D-galactose 1-phosphate + ADP + H(+) [RHEA:13553]
Member: UDP-glucose 4-epimerase (EC 5.1.3.2). Genes: SAMN05216490_0062 (A0A1H1MEF1)
  UDP-alpha-D-glucose = UDP-alpha-D-galactose [RHEA:22168]
